# Tryptophan metabolism - Chitinophaga caseinilytica KACC 19118
KEGG pathway cnca00380
Organism: Chitinophaga caseinilytica KACC 19118
Projected from a reference pathway through KEGG orthologs, so not all of it need apply to this organism.
Only part of this genome's gene assignments is listed here.
Class: Metabolism > Amino acid metabolism

Reactions:
- 3-Hydroxyanthranilate => Cinnavalininate. 2 3-Hydroxyanthranilate + 4 Oxygen <=> Cinnavalininate + 2 Superoxide + 2 Hydrogen peroxide + 2 H+ (R02670, EC 1.11.1.21). Catalysed by catalase-peroxidase: katG (WJU22_18655).
- 2-Oxoadipate => Glutaryl-CoA. 2-Oxoadipate + CoA + NAD+ <=> Glutaryl-CoA + CO2 + NADH + H+ (R01933, EC 1.2.1.-). Catalysed by dihydrolipoyl dehydrogenase: lpdA (WJU22_05220), lpdA (WJU22_23470).
